Oxidative phosphorylation - Peromyscus maniculatus bairdii (prairie deer mouse)
KEGG pathway pmav00190
Organism: Peromyscus maniculatus bairdii (prairie deer mouse) (Eukaryotes > Animals > Mammals > Rodents)
Derived from the reference map by orthology, which does not show that the pathway is active here.
Only part of this genome's gene assignments is listed here.
Class: Metabolism > Energy metabolism

Reactions:
- Succinate + Quinone => Fumarate + Hydroquinone. Quinone + Succinate <=> Hydroquinone + Fumarate (R02164, EC 1.3.5.1). Catalysed by succinate dehydrogenase (ubiquinone) flavoprotein subunit: Sdha (102908590); succinate dehydrogenase (ubiquinone) iron-sulfur subunit: Sdhb (102915646); succinate dehydrogenase (ubiquinone) cytochrome b560 subunit: Sdhc (102922199); succinate dehydrogenase (ubiquinone) membrane anchor subunit: Sdhd (102909133).
- Ubiquinone + NADH + H+ => Ubiquinol + NAD+. Ubiquinone + NADH + H+ + 4 H+ <=> Ubiquinol + NAD+ + 4 H+ (R11945, EC 7.1.1.2). Catalysed by NADH-ubiquinone oxidoreductase chain 1: ND1 (39105338); NADH-ubiquinone oxidoreductase chain 3: ND3 (39105344); NADH-ubiquinone oxidoreductase chain 4: ND4 (39105337); NADH dehydrogenase (ubiquinone) Fe-S protein 1: Ndufs1 (102912533); NADH dehydrogenase (ubiquinone) Fe-S protein 2: Ndufs2 (102919629); NADH dehydrogenase (ubiquinone) Fe-S protein 3: Ndufs3 (102903732); NADH dehydrogenase (ubiquinone) Fe-S protein 8: Ndufs8 (102927326); NADH dehydrogenase (ubiquinone) flavoprotein 1: Ndufv1 (102905274); NADH dehydrogenase (ubiquinone) flavoprotein 2: Ndufv2 (102922457).
- Ubiquinone + Succinate <=> Ubiquinol + Fumarate (R13223, EC 1.3.5.1). Catalysed by succinate dehydrogenase (ubiquinone) flavoprotein subunit: Sdha; succinate dehydrogenase (ubiquinone) iron-sulfur subunit: Sdhb.

Other genes on the map:
- Uqcrfs1 (102915514): ubiquinol-cytochrome c reductase iron-sulfur subunit [K00411; EC 7.1.1.8]
- CYTB (39105360): ubiquinol-cytochrome c reductase cytochrome b subunit [K00412]
- Cyc1 (102914154): ubiquinol-cytochrome c reductase cytochrome c1 subunit [K00413]
- Uqcrc1 (102912443): ubiquinol-cytochrome c reductase core subunit 1 [K00414]
- Uqcrc2 (102922575): ubiquinol-cytochrome c reductase core subunit 2 [K00415]
- Uqcrh (102928741): ubiquinol-cytochrome c reductase subunit 6 [K00416]
- Uqcr10 (102916460): ubiquinol-cytochrome c reductase subunit 9 [K00419]
- Ppa1 (102921900): inorganic pyrophosphatase [K01507; EC 3.6.1.1]
- Atp4a (102924452): H+/K+-exchanging ATPase subunit alpha [K01542; EC 7.2.2.19]
- Atp4b (102912893): H+/K+-exchanging ATPase subunit beta [K01543; EC 7.2.2.19]
- Atp12a (102924082): non-gastric H+/K+-exchanging ATPase [K01544; EC 7.2.2.19]
- ATP6 (39105332): F-type H+-transporting ATPase subunit a [K02126]
- Atp5pb (102912051): F-type H+-transporting ATPase subunit b [K02127]
- Atp5mc1 (102904805): F-type H+-transporting ATPase subunit c [K02128]
- Atp5mc2 (102908567): F-type H+-transporting ATPase subunit c [K02128]
- Atp5mc3 (102911980): F-type H+-transporting ATPase subunit c [K02128]
- Atp5me (102908257): F-type H+-transporting ATPase subunit e [K02129]
- Atp5mf (102914451): F-type H+-transporting ATPase subunit f [K02130]
- 143272348: F-type H+-transporting ATPase subunit f [K02130]
- Atp5f1a (102921206): F-type H+-transporting ATPase subunit alpha [K02132]
- Atp5f1b (102916542): F-type H+-transporting ATPase subunit beta [K02133; EC 7.1.2.2]
- Atp5f1d (121825036): F-type H+-transporting ATPase subunit delta [K02134]
- Atp5f1e (102906790): F-type H+-transporting ATPase subunit epsilon [K02135]
- Atp5f1c (102913310): F-type H+-transporting ATPase subunit gamma [K02136]
- Atp5po (102907955): F-type H+-transporting ATPase subunit O [K02137]
- Atp5pd (102920096): F-type H+-transporting ATPase subunit d [K02138]
- Atp5mg (102918913): F-type H+-transporting ATPase subunit g [K02140]
- Atp6v1h (102903164): V-type H+-transporting ATPase subunit H [K02144]
- Atp6v1a (102921414): V-type H+-transporting ATPase subunit A [K02145; EC 7.1.2.2]
- Atp6v0d2 (102914964): V-type H+-transporting ATPase subunit d [K02146]
- Atp6v0d1 (102916966): V-type H+-transporting ATPase subunit d [K02146]
- Atp6v1b2 (102909628): V-type H+-transporting ATPase subunit B [K02147]
- Atp6v1b1 (102916356): V-type H+-transporting ATPase subunit B [K02147]
- Atp6v1c1 (102913411): V-type H+-transporting ATPase subunit C [K02148]
- Atp6v1c2 (102927401): V-type H+-transporting ATPase subunit C [K02148]
- Atp6v1d (102916462): V-type H+-transporting ATPase subunit D [K02149]
- Atp6v1e1 (102913975): V-type H+-transporting ATPase subunit E [K02150]
- Atp6v1e2 (102924565): V-type H+-transporting ATPase subunit E [K02150]
- Atp6v1f (102924632): V-type H+-transporting ATPase subunit F [K02151]
- Atp6v1g3 (102907235): V-type H+-transporting ATPase subunit G [K02152]
- Atp6v1g2 (102917007): V-type H+-transporting ATPase subunit G [K02152]
- Atp6v1g1 (102925371): V-type H+-transporting ATPase subunit G [K02152]
- Atp6v0e1 (102910129): V-type H+-transporting ATPase subunit e [K02153]
- Atp6v0e2 (102913573): V-type H+-transporting ATPase subunit e [K02153]
- Atp6v0a4 (102906442): V-type H+-transporting ATPase subunit a [K02154]
- Atp6v0a1 (102917504): V-type H+-transporting ATPase subunit a [K02154]
- Atp6v0a2 (102924063): V-type H+-transporting ATPase subunit a [K02154]
- Tcirg1 (102927022): V-type H+-transporting ATPase subunit a [K02154]
- Atp6v0c (102907935): V-type H+-transporting ATPase 16kDa proteolipid subunit [K02155]
- COX1 (39105350): cytochrome c oxidase subunit 1 [K02256; EC 7.1.1.9]
- Cox10 (102919236): heme o synthase [K02257; EC 2.5.1.141]
- Cox11 (102905103): cytochrome c oxidase assembly protein subunit 11 [K02258]
- Cox17 (102914098): cytochrome c oxidase assembly protein subunit 17 [K02260]
- COX3 (39105355): cytochrome c oxidase subunit 3 [K02262]
- Cox4i2 (102921868): cytochrome c oxidase subunit 4 [K02263]
- Cox4i1 (102923034): cytochrome c oxidase subunit 4 [K02263]
- Cox5a (102911230): cytochrome c oxidase subunit 5a [K02264]
- Cox5b (102922489): cytochrome c oxidase subunit 5b [K02265]
- Cox6a1 (102911672): cytochrome c oxidase subunit 6a [K02266]
- Cox6a2 (102923603): cytochrome c oxidase subunit 6a [K02266]
- Cox6b2 (102910812): cytochrome c oxidase subunit 6b [K02267]
- Cox6b1 (102922269): cytochrome c oxidase subunit 6b [K02267]
- Cox6c (102924537): cytochrome c oxidase subunit 6c [K02268]
- Cox7a2 (102903517): cytochrome c oxidase subunit 7a [K02270]
- Cox7a2l (102907266): cytochrome c oxidase subunit 7a [K02270]
- Cox7a1 (102913206): cytochrome c oxidase subunit 7a [K02270]
- Cox7b (102903361): cytochrome c oxidase subunit 7b [K02271]
- Cox7b2 (102914639): cytochrome c oxidase subunit 7b [K02271]
- Cox7c (102905535): cytochrome c oxidase subunit 7c [K02272]
- Cox8a (102913301): cytochrome c oxidase subunit 8 [K02273]
- 102927404: cytochrome c oxidase subunit 8 [K02273]
- Atp6v0b (102922984): V-type H+-transporting ATPase 21kDa proteolipid subunit [K03661]
- Atp6ap1 (102921810): V-type H+-transporting ATPase S1 subunit [K03662]
- Ndufs4 (102915567): NADH dehydrogenase (ubiquinone) Fe-S protein 4 [K03937]
- Ndufs5 (102903178): NADH dehydrogenase (ubiquinone) Fe-S protein 5 [K03938]
- Ndufs6 (102926442): NADH dehydrogenase (ubiquinone) Fe-S protein 6 [K03939]
- Ndufa1 (102921099): NADH dehydrogenase (ubiquinone) 1 alpha subcomplex subunit 1 [K03945]
- Ndufa3 (102916596): NADH dehydrogenase (ubiquinone) 1 alpha subcomplex subunit 3 [K03947]
- Coxfa4 (102911310): NADH dehydrogenase (ubiquinone) 1 alpha subcomplex subunit 4 [K03948]
- Coxfa4l2 (102920889): NADH dehydrogenase (ubiquinone) 1 alpha subcomplex subunit 4 [K03948]
- Ndufa5 (102920259): NADH dehydrogenase (ubiquinone) 1 alpha subcomplex subunit 5 [K03949]
- Ndufa6 (102913084): NADH dehydrogenase (ubiquinone) 1 alpha subcomplex subunit 6 [K03950]
- Ndufa8 (102904410): NADH dehydrogenase (ubiquinone) 1 alpha subcomplex subunit 8 [K03952]
- Ndufa9 (102903033): NADH dehydrogenase (ubiquinone) 1 alpha subcomplex subunit 9 [K03953]
- Ndufa10 (102915564): NADH dehydrogenase (ubiquinone) 1 alpha subcomplex subunit 10 [K03954]
- Ndufab1 (102919495): NADH dehydrogenase (ubiquinone) 1 alpha/beta subcomplex 1, acyl-carrier protein [K03955]
- Ndufb2 (102924267): NADH dehydrogenase (ubiquinone) 1 beta subcomplex subunit 2 [K03958]
- Ndufb3 (102923985): NADH dehydrogenase (ubiquinone) 1 beta subcomplex subunit 3 [K03959]
- Ndufb4 (102911889): NADH dehydrogenase (ubiquinone) 1 beta subcomplex subunit 4 [K03960]
- Ndufb5 (102916133): NADH dehydrogenase (ubiquinone) 1 beta subcomplex subunit 5 [K03961]
- Ndufb7 (102927070): NADH dehydrogenase (ubiquinone) 1 beta subcomplex subunit 7 [K03963]
- Ndufb8 (102918098): NADH dehydrogenase (ubiquinone) 1 beta subcomplex subunit 8 [K03964]
- Ndufb9 (102907584): NADH dehydrogenase (ubiquinone) 1 beta subcomplex subunit 9 [K03965]
- Ndufb10 (102922368): NADH dehydrogenase (ubiquinone) 1 beta subcomplex subunit 10 [K03966]
- Ndufc1 (102916395): NADH dehydrogenase (ubiquinone) 1 subunit C1 [K03967]
- Ndufc2 (102904350): NADH dehydrogenase (ubiquinone) 1 subunit C2 [K03968]
- 102918327: cytochrome c, testis-specific [K08738]
- 143273461: cytochrome c, somatic [K08738]
- Ndufb11 (102903648): NADH dehydrogenase (ubiquinone) 1 beta subcomplex subunit 11 [K11351]
- Ndufa12 (102909520): NADH dehydrogenase (ubiquinone) 1 alpha subcomplex subunit 12 [K11352]
- Ndufa13 (102910534): NADH dehydrogenase (ubiquinone) 1 alpha subcomplex subunit 13 [K11353]

Modules complete in this genome:
- NADH dehydrogenase (ubiquinone) Fe-S protein/flavoprotein complex, mitochondria (M00143)
- Succinate dehydrogenase (ubiquinone) (M00148)
- Cytochrome bc1 complex respiratory unit (M00151)
- V-type ATPase, eukaryotes (M00160)
